Polypeptide chain elongation in Blastomyces percursus

Class: Protein biosynthesis. Proteins placed by automatic annotation (unreviewed entries).

Member. Genes: ACJ73_05637 (A0A1J9Q385)
  ATP + H2O = ADP + phosphate + H(+) [RHEA:13065]
Other members. Genes: MEF1 (ACJ73_02964, A0A1J9QAV3)
